Translation factors in Nanoarchaeum equitans Kin4-M

Genome GCA_000008085.1 (Other_Archaea); 12 of 21 orthologous groups present.

- SUI1, Translation initiation factor 1 (eIF-1/SUI1) (COG0023): NEQ264 (AAR39115.1, 105 aa)
- Efp, Translation elongation factor P (EF-P)/translation initiation factor 5A (eIF-5A) (COG0231): NEQ393 (AAR39240.1, 147 aa)
- InfA, Translation initiation factor IF-1 (COG0361): NEQ130 (AAR38985.1, 109 aa)
- FusA, Translation elongation factor EF-G, a GTPase (COG0480): NEQ543 (AAR39383.1, 743 aa)
- InfB, Translation initiation factor IF-2, a GTPase (COG0532): NEQ498 (AAR39338.1, 574 aa)
- SUI2, Translation initiation factor 2, alpha subunit (eIF-2alpha) (COG1093): NEQ405 (AAR39250.1, 253 aa)
- eRF1, Peptide chain release factor 1 (eRF1) (COG1503): NEQ052 (AAR38907.1, 358 aa)
- GCD7, Translation initiation factor 2, beta subunit (eIF-2beta)/eIF-5 N-terminal domain (COG1601): NEQ323 (AAR39172.1, 139 aa)
- TIF6, Translation initiation factor 6 (eIF-6) (COG1976): NEQ517 (AAR39359.1, 208 aa)
- EFB1, Translation elongation factor EF-1beta (COG2092): NEQ220 (AAR39073.1, 81 aa)
- TEF1, Translation elongation factor EF-1alpha (GTPase) (COG5256): NEQ082 (AAR38938.1, 433 aa)
- GCD11, Translation initiation factor 2, gamma subunit (eIF-2gamma, GTPase) (COG5257): NEQ270 (AAR39121.1, 396 aa)
Not found in this genome: TufA (COG0050), Pth (COG0193), PrfA (COG0216), Tsf (COG0264), InfC (COG0290), GCD2 (COG1184), PrfB (COG1186), SelB (COG3276), PrfC (COG4108)
